# Terpenoid backbone biosynthesis - Streptomyces coralus
KEGG pathway scoa00900
Organism: Streptomyces coralus (Prokaryotes > Bacteria > Actinomycetota > Streptomyces)
Derived from the reference map by orthology, which does not show that the pathway is active here.
Class: Metabolism > Metabolism of terpenoids and polyketides

C5 isoprenoid biosynthesis, non-mevalonate pathway (module M00096, complete in this genome)
Step 1: D-Glyceraldehyde 3-phosphate + Pyruvate <=> 1-Deoxy-D-xylulose 5-phosphate. Pyruvate + D-Glyceraldehyde 3-phosphate <=> 1-Deoxy-D-xylulose 5-phosphate + CO2 (R05636, EC 2.2.1.7). Catalysed by 1-deoxy-D-xylulose-5-phosphate synthase: dxs (QU709_04600), dxs (QU709_09405).
Step 2: 1-Deoxy-D-xylulose 5-phosphate => 2-C-Methyl-D-erythritol 4-phosphate. 2-C-Methyl-D-erythritol 4-phosphate + NADP+ <=> 1-Deoxy-D-xylulose 5-phosphate + NADPH + H+ (R05688, EC 1.1.1.267). Catalysed by 1-deoxy-D-xylulose-5-phosphate reductoisomerase: dxr (QU709_10915).
Step 3: 2-C-Methyl-D-erythritol 4-phosphate => 4-(Cytidine 5'-diphospho)-2-C-methyl-D-erythritol. 2-C-Methyl-D-erythritol 4-phosphate + CTP <=> 4-(Cytidine 5'-diphospho)-2-C-methyl-D-erythritol + Diphosphate (R05633, EC 2.7.7.60). Catalysed by 2-C-methyl-D-erythritol 4-phosphate cytidylyltransferase: ispD (QU709_23125).
Step 4: 4-(Cytidine 5'-diphospho)-2-C-methyl-D-erythritol => 2-Phospho-4-(cytidine 5'-diphospho)-2-C-methyl-D-erythritol. 4-(Cytidine 5'-diphospho)-2-C-methyl-D-erythritol + ATP <=> 2-Phospho-4-(cytidine 5'-diphospho)-2-C-methyl-D-erythritol + ADP (R05634, EC 2.7.1.148). Catalysed by 4-diphosphocytidyl-2-C-methyl-D-erythritol kinase: QU709_25085.
Step 5: 2-Phospho-4-(cytidine 5'-diphospho)-2-C-methyl-D-erythritol => 2-C-Methyl-D-erythritol 2,4-cyclodiphosphate. 2-Phospho-4-(cytidine 5'-diphospho)-2-C-methyl-D-erythritol <=> 2-C-Methyl-D-erythritol 2,4-cyclodiphosphate + CMP (R05637, EC 4.6.1.12). Catalysed by 2-C-methyl-D-erythritol 2,4-cyclodiphosphate synthase: ispF (QU709_23130).
Step 6: 2-C-Methyl-D-erythritol 2,4-cyclodiphosphate => 1-Hydroxy-2-methyl-2-butenyl 4-diphosphate. 2-C-Methyl-D-erythritol 2,4-cyclodiphosphate + 2 Reduced ferredoxin <=> 1-Hydroxy-2-methyl-2-butenyl 4-diphosphate + H2O + 2 Oxidized ferredoxin (R08689, EC 1.17.7.1). Catalysed by (E)-4-hydroxy-3-methylbut-2-enyl-diphosphate synthase: ispG (QU709_04605), ispG (QU709_10905). Alternatively: 1-Hydroxy-2-methyl-2-butenyl 4-diphosphate + H2O + Oxidized flavodoxin <=> 2-C-Methyl-D-erythritol 2,4-cyclodiphosphate + Reduced flavodoxin (R10859, EC 1.17.7.3). Catalysed by (E)-4-hydroxy-3-methylbut-2-enyl-diphosphate synthase: ispG.
Step 7: 1-Hydroxy-2-methyl-2-butenyl 4-diphosphate => Isopentenyl diphosphate. 1-Hydroxy-2-methyl-2-butenyl 4-diphosphate + 2 Reduced ferredoxin + 2 H+ <=> Isopentenyl diphosphate + 2 Oxidized ferredoxin + H2O (R05884, EC 1.17.7.4). Catalysed by 4-hydroxy-3-methylbut-2-en-1-yl diphosphate reductase: QU709_14320.
Step 8: Isopentenyl diphosphate <=> Dimethylallyl diphosphate (R01123, EC 5.3.3.2). Catalysed by isopentenyl-diphosphate Delta-isomerase: idi (QU709_04690).

C10-C20 isoprenoid biosynthesis, bacteria (module M00364, complete in this genome)
Step 1: Dimethylallyl diphosphate + Isopentenyl diphosphate => Geranyl diphosphate. Dimethylallyl diphosphate + Isopentenyl diphosphate <=> Diphosphate + Geranyl diphosphate (R01658, EC 2.5.1.1). Catalysed by geranylgeranyl diphosphate synthase, type I: QU709_04625, QU709_13250, QU709_43265.
Step 2: Geranyl diphosphate + Isopentenyl diphosphate => trans,trans-Farnesyl diphosphate. Geranyl diphosphate + Isopentenyl diphosphate <=> Diphosphate + trans,trans-Farnesyl diphosphate (R02003, EC 2.5.1.10). Catalysed by geranylgeranyl diphosphate synthase, type I: QU709_04625, QU709_13250, QU709_43265.
Step 3: trans,trans-Farnesyl diphosphate + Isopentenyl diphosphate => Geranylgeranyl diphosphate. trans,trans-Farnesyl diphosphate + Isopentenyl diphosphate <=> Diphosphate + Geranylgeranyl diphosphate (R02061, EC 2.5.1.29). Catalysed by geranylgeranyl diphosphate synthase, type I: QU709_04625, QU709_13250, QU709_43265.

Further reactions
* Acetyl-CoA <=> Acetoacetyl-CoA. 2 Acetyl-CoA <=> CoA + Acetoacetyl-CoA (R00238, EC 2.3.1.9). Catalysed by acetyl-CoA C-acetyltransferase: QU709_04855, QU709_12600, QU709_25455, QU709_42810, QU709_44670.
* (S)-3-Hydroxy-3-methylglutaryl-CoA => (R)-Mevalonate. (R)-Mevalonate + CoA + 2 NADP+ <=> (S)-3-Hydroxy-3-methylglutaryl-CoA + 2 NADPH + 2 H+ (R02082, EC 1.1.1.34). Catalysed by hydroxymethylglutaryl-CoA reductase (NADPH): QU709_19835.
* trans-Anhydromevalonate 5-phosphate => Isopentenyl phosphate. trans-Anhydromevalonate 5-phosphate <=> Isopentenyl phosphate + CO2 (R12895, EC 4.1.1.126). Catalysed by flavin prenyltransferase: QU709_17305.
* Geranyl diphosphate + Isopentenyl diphosphate => 2-cis,6-trans-Farnesyl diphosphate. Geranyl diphosphate + Isopentenyl diphosphate <=> 2-cis,6-trans-Farnesyl diphosphate + Diphosphate (R08528, EC 2.5.1.68). Catalysed by short-chain Z-isoprenyl diphosphate synthase: QU709_14450.
* 1-Hydroxy-2-methyl-2-butenyl 4-diphosphate => Dimethylallyl diphosphate. Dimethylallyl diphosphate + 2 Oxidized ferredoxin + H2O <=> 1-Hydroxy-2-methyl-2-butenyl 4-diphosphate + 2 Reduced ferredoxin + 2 H+ (R08210, EC 1.17.7.4). Catalysed by 4-hydroxy-3-methylbut-2-en-1-yl diphosphate reductase: QU709_14320.
* trans,trans-Farnesyl diphosphate => di-trans,poly-cis-Undecaprenyl diphosphate. trans,trans-Farnesyl diphosphate + 8 Isopentenyl diphosphate <=> di-trans,poly-cis-Undecaprenyl diphosphate + 8 Diphosphate (R06447, EC 2.5.1.31). Catalysed by undecaprenyl diphosphate synthase: QU709_28965.

Modules complete in this genome
* C10-C20 isoprenoid biosynthesis, bacteria (M00364)
* C10-C20 isoprenoid biosynthesis, archaea (M00365)
* C5 isoprenoid biosynthesis, non-mevalonate pathway (M00096)
